Organism: Exophiala dermatitidis NIH/UT8656. Proteins placed by automatic annotation (unreviewed entries).

Sub-pathway: lanosterol from farnesyl diphosphate
Step 2 of 3: squalene monooxygenase (EC 1.14.14.17). Genes: HMPREF1120_04761 (H6BYC1)
  squalene + reduced [NADPH--hemoprotein reductase] + O2 = (S)-2,3-epoxysqualene + oxidized [NADPH--hemoprotein reductase] + H2O + H(+) [RHEA:25282]

Pathway: lanosterol biosynthesis (terpene metabolism) in Exophiala dermatitidis NIH/UT8656.
